Bartonella krasnovii B84_4

Carbohydrate-active enzymes of this genome, by CAZy family (locus or protein name [GenBank protein]).
Taxonomy ID: 2267275
Lineage: cellular organisms; Bacteria; Pseudomonadati; Pseudomonadota; Alphaproteobacteria; Hyphomicrobiales; Bartonellaceae; Bartonella
Glycoside Hydrolases (GH) in 16 proteins; GlycosylTransferases (GT) in 8 proteins; Carbohydrate Esterases (CE) in 1 proteins; Carbohydrate-Binding Modules (CBM) in 2 proteins

GH19
  MNL08_03540 [UNF42912.1]
GH23
  MNL08_01875 [UNF42613.1]
  MNL08_04105 [UNF43014.1]
  MNL08_05565 [UNF41665.1]
  MNL08_03845 [UNF42967.1]
GH24
  MNL08_07170 [UNF41937.1]
  MNL08_02700 [UNF42761.1]
  MNL08_03865 [UNF42971.1]
  MNL08_00780 [UNF42418.1]
  MNL08_04135 [UNF43020.1]
GH103
  MNL08_00285 [UNF42324.1]
GHnc
  MNL08_07900 [UNF42059.1]
  MNL08_08910 [UNF42243.1]
  MNL08_04430 [UNF43069.1]
GT4
  MNL08_01755 [UNF42591.1]
GT19
  MNL08_02905 (LpxB) [UNF42795.1]
GT28
  MNL08_05515 [UNF41656.1]
GT30
  MNL08_00740 (WaaA) [UNF42410.1]
GT51
  MNL08_01545 [UNF42549.1]
  MNL08_04285 [UNF43044.1]
GT84+GH189+GH94
  MNL08_08940 [UNF42248.1]
GT119
  MNL08_05520 [UNF41657.1]
CE11
  MNL08_05480 (LpxC) [UNF41649.1]
CBM50
  MNL08_08840 (LysM) [UNF42230.1]
  MNL08_02185 [UNF42671.1]